Organism: Cetobacterium ceti. Proteins placed by automatic annotation (unreviewed entries).

Sub-pathway: UMP from uracil
Step 1 of 1: uracil phosphoribosyltransferase (EC 2.4.2.9). Genes: upp (SAMN02745174_00635, A0A1T4KWS5)
  UMP + diphosphate = 5-phospho-alpha-D-ribose 1-diphosphate + uracil [RHEA:13017]

Sub-pathway: UMP from uridine
Step 1 of 1: uridine/cytidine kinase (EC 2.7.1.48). Genes: udk (SAMN02745174_00312, A0A1T4K565)
  cytidine + ATP = CMP + ADP + H(+) [RHEA:24674]
  uridine + ATP = UMP + ADP + H(+) [RHEA:16825]

Pathway: UMP biosynthesis via salvage pathway (pyrimidine metabolism) in Cetobacterium ceti.
